KDO(2)-lipid A biosynthesis in Mannheimia bovis

Class: Glycolipid biosynthesis. Proteins placed by automatic annotation (unreviewed entries).

Sub-pathway: KDO(2)-lipid A from CMP-3-deoxy-D-manno-octulosonate and lipid IV(A)
Step 3 of 4: Kdo2-lipid IVA acyltransferase (EC 2.3.1.241). Genes: lpxL (ICJ55_06110, A0A7H1C5F3)
  an alpha-Kdo-(2->4)-alpha-Kdo-(2->6)-lipid IVA + a fatty acyl-[ACP] = an alpha-Kdo-(2->4)-alpha-Kdo-(2->6)-(acyl)-lipid IVA + holo-[ACP] [RHEA:69396]
Step 4 of 4: acyl-Kdo2-lipid IVA acyltransferase (EC 2.3.1.243). Genes: lpxM (ICJ55_05080, A0A7H1C546)
  an alpha-Kdo-(2->4)-alpha-Kdo-(2->6)-(acyl)-lipid IVA + a fatty acyl-[ACP] = an alpha-Kdo-(2->4)-alpha-Kdo-(2->6)-lipid A + holo-[ACP] [RHEA:69400]

Not placed at a step:
Other members. Genes: acpP (ICJ55_00875, A0A7H1C2Y6)
